Organism: Sus scrofa

Ligands in cell-cell communication lists:
1. ANGPTL4 (Angiopoietin-related protein 4): listed by ConnectomeDB2025; inferred from the human pair; PMID 21841165
2. FGB (Fibrinogen beta chain (Fragment)): listed by ConnectomeDB2025; inferred from the human pair; PMID 19413351
3. LGALS3: listed by ConnectomeDB2025; inferred from the human pair; PMID 28364041

Receptor: CDH5
Protein name: Cadherin-5